Fructose and mannose metabolism in Sorangium cellulosum So ce56 So ce 56
Subsystem of EMBL GEMs Sorangium cellulosum So ce56 So ce 56, a genome-scale metabolic model of Sorangium cellulosum So ce56 So ce 56. It holds 3 reactions and 6 genes.
The model file names no subsystems; reactions are grouped by the subsystem or pathway that their identifiers have in BiGG, VMH, KEGG or MetaCyc, so a group may be only a fragment of its pathway.

1. D Fructose 1 phosphate D glyceraldehyde 3 phosphate lyase (FBA2), EC 4.1.2.13
   D-Fructose 1-phosphate ⇌ Dihydroxyacetone phosphate + D-Glyceraldehyde  (cytosol)

2. Mannose 1 phosphate guanylyltransferase (MAN1PT), EC 2.7.7.13
   GTP + H+ + D-Mannose 1-phosphate → GDP-D-mannose + Diphosphate  (cytosol)
   Genes: WP_012236349.1 or WP_012237414.1 or WP_012238708.1

3. D sorbitol dehydrogenase  D fructose producing (SBTD_D2), EC 1.1.1.15
   NAD+ + D-Sorbitol → D-Fructose + H+ + NADH  (cytosol)
   Genes: WP_012237693.1 or WP_012238005.1 or WP_012241905.1